One subsystem of AGORA2 Bacillus pseudomycoides Rock1 4, a genome-scale metabolic model of Bacillus pseudomycoides Rock1 4, version 2.01: 153 reactions and 32 genes (part 2 of 2).

79. 8-methyl-3-oxo-nonanoyl-ACPNADP+ oxidoreductase, EC 1.1.1.100
   8-methyl-3-oxo-nonanoyl-ACP + proton + Nicotinamide adenine dinucleotide phosphate - reduced ⇌ 8-methyl-3-hydroxy-nonanoyl-ACP + Nicotinamide adenine dinucleotide phosphate  (cytosol)
   Genes: Bacillus_pseudomycoides_Rock1_4__.RAST.CDS.2848 or Bacillus_pseudomycoides_Rock1_4__.RAST.CDS.4324 or Bacillus_pseudomycoides_Rock1_4__.RAST.CDS.3100 or Bacillus_pseudomycoides_Rock1_4__.RAST.CDS.1758 or Bacillus_pseudomycoides_Rock1_4__.RAST.CDS.2231 or Bacillus_pseudomycoides_Rock1_4__.RAST.CDS.4042 or Bacillus_pseudomycoides_Rock1_4__.RAST.CDS.943 or Bacillus_pseudomycoides_Rock1_4__.RAST.CDS.282 or Bacillus_pseudomycoides_Rock1_4__.RAST.CDS.1840 or Bacillus_pseudomycoides_Rock1_4__.RAST.CDS.3349
   MetaNetX MNXR27692

80. 6-methyl-trans-hept-2-enoyl-ACPNAD+ oxidoreductase (A-specific), EC 1.3.1.9
   6-methyl-trans-hept-2-enoyl-ACP + proton + Nicotinamide adenine dinucleotide - reduced → 6-methyl-heptanoyl-ACP + Nicotinamide adenine dinucleotide  (cytosol)
   Genes: Bacillus_pseudomycoides_Rock1_4__.RAST.CDS.5695 or Bacillus_pseudomycoides_Rock1_4__.RAST.CDS.1065
   MetaNetX MNXR27720

81. 8mtnon2eACP[c][e]:nad[c]P+ oxidoreductase (A-specific), EC 1.3.1.10
   8-methyl-trans-non-2-enoyl-ACP + proton + Nicotinamide adenine dinucleotide phosphate - reduced → 8-methyl-nonanoyl-ACP + Nicotinamide adenine dinucleotide phosphate  (cytosol)
   Genes: Bacillus_pseudomycoides_Rock1_4__.RAST.CDS.5381
   MetaNetX MNXR27694

82. 8-methyl-nonanoyl-ACPmalonyl-[acyl-carrier-protein] C-acyltransferase (decarboxylating), EC 2.3.1.41
   8-methyl-nonanoyl-ACP + proton + Malonyl-[acyl-carrier protein] → 10-methyl-3-oxo-undecanoyl-ACP + acyl carrier protein + Carbon dioxide  (cytosol)
   Genes: (Bacillus_pseudomycoides_Rock1_4__.RAST.CDS.1031 or Bacillus_pseudomycoides_Rock1_4__.RAST.CDS.2724) and Bacillus_pseudomycoides_Rock1_4__.RAST.CDS.1032
   MetaNetX MNXR47571

83. 10-methyl-3-oxo-undecanoyl-ACPNADP+ oxidoreductase, EC 1.1.1.100
   10-methyl-3-oxo-undecanoyl-ACP + proton + Nicotinamide adenine dinucleotide phosphate - reduced ⇌ 10-methyl-3-hydroxy-undecanoyl-ACP + Nicotinamide adenine dinucleotide phosphate  (cytosol)
   Genes: Bacillus_pseudomycoides_Rock1_4__.RAST.CDS.3349 or Bacillus_pseudomycoides_Rock1_4__.RAST.CDS.943 or Bacillus_pseudomycoides_Rock1_4__.RAST.CDS.1840 or Bacillus_pseudomycoides_Rock1_4__.RAST.CDS.282 or Bacillus_pseudomycoides_Rock1_4__.RAST.CDS.1758 or Bacillus_pseudomycoides_Rock1_4__.RAST.CDS.4042 or Bacillus_pseudomycoides_Rock1_4__.RAST.CDS.2231 or Bacillus_pseudomycoides_Rock1_4__.RAST.CDS.3100 or Bacillus_pseudomycoides_Rock1_4__.RAST.CDS.2848 or Bacillus_pseudomycoides_Rock1_4__.RAST.CDS.4324
   MetaNetX MNXR27696

84. 8-methyl-trans-non-2-enoyl-ACPNAD+ oxidoreductase (A-specific), EC 1.3.1.9
   8-methyl-trans-non-2-enoyl-ACP + proton + Nicotinamide adenine dinucleotide - reduced → 8-methyl-nonanoyl-ACP + Nicotinamide adenine dinucleotide  (cytosol)
   Genes: Bacillus_pseudomycoides_Rock1_4__.RAST.CDS.1065 or Bacillus_pseudomycoides_Rock1_4__.RAST.CDS.5695
   MetaNetX MNXR27721

85. 3-hydroxyacyl-CoA dehydratase (3-hydroxyisobutyryl-CoA), EC 4.2.1.17
   2-Methylprop-2-enoyl-CoA + Water → (S)-3-Hydroxyisobutyryl-CoA  (cytosol)
   Genes: Bacillus_pseudomycoides_Rock1_4__.RAST.CDS.3828
   MetaNetX MNXR32870

86. 3-hydroxyacyl-CoA ((R)-3-hydroxybutanoyl-CoA), EC 4.2.1.55
   (R)-3-hydroxybutanoyl-CoA(4-) ⇌ crotonoyl-CoA(4-) + Water  (cytosol)
   Genes: Bacillus_pseudomycoides_Rock1_4__.RAST.CDS.1185 or Bacillus_pseudomycoides_Rock1_4__.RAST.CDS.788
   MetaNetX MNXR154

87. 3-hydroxyacyl-CoA dehydratase (3-hydroxybutanoyl-CoA), EC 4.2.1.17
   (S)-3-hydroxybutanoyl-CoA(4-) ⇌ crotonoyl-CoA(4-) + Water  (cytosol)
   Genes: Bacillus_pseudomycoides_Rock1_4__.RAST.CDS.3828
   MetaNetX MNXR1863

88. 2-Methylprop-2-enoyl-CoA (2-Methylbut-2-enoyl-CoA), EC 4.2.1.17
   2-methylcrotonoyl-CoA(4-) + Water ⇌ (2S,3S)-3-hydroxy-2-methylbutanoyl-CoA(4-)  (cytosol)
   Genes: Bacillus_pseudomycoides_Rock1_4__.RAST.CDS.3828 or Bacillus_pseudomycoides_Rock1_4__.RAST.CDS.4385
   MetaNetX MNXR1873

89. 3-hydroxyacyl-CoA dehydrogenase (2-Methylacetoacetyl-CoA), EC 1.1.1.35
   (2S,3S)-3-hydroxy-2-methylbutanoyl-CoA(4-) + Nicotinamide adenine dinucleotide ⇌ 2-methylacetoacetyl-CoA(4-) + proton + Nicotinamide adenine dinucleotide - reduced  (cytosol)
   Genes: Bacillus_pseudomycoides_Rock1_4__.RAST.CDS.4385 and (Bacillus_pseudomycoides_Rock1_4__.RAST.CDS.4385 or Bacillus_pseudomycoides_Rock1_4__.RAST.CDS.4139)
   MetaNetX MNXR2909

90. Fatty-Acid- Coenzyme A Ligase (Tetradecanoate), EC 6.2.1.3
   ATP + Coenzyme A + tetradecanoate (n-C14:0) → AMP + Diphosphate + Tetradecanoyl-CoA (n-C14:0CoA)  (cytosol)
   Genes: Bacillus_pseudomycoides_Rock1_4__.RAST.CDS.1656 or Bacillus_pseudomycoides_Rock1_4__.RAST.CDS.2915 or Bacillus_pseudomycoides_Rock1_4__.RAST.CDS.1641 or Bacillus_pseudomycoides_Rock1_4__.RAST.CDS.5303 or Bacillus_pseudomycoides_Rock1_4__.RAST.CDS.963 or Bacillus_pseudomycoides_Rock1_4__.RAST.CDS.4601 or Bacillus_pseudomycoides_Rock1_4__.RAST.CDS.4136 or Bacillus_pseudomycoides_Rock1_4__.RAST.CDS.783 or Bacillus_pseudomycoides_Rock1_4__.RAST.CDS.3826

91. C160 Fatty Acid Activation, EC 6.2.1.3
   ATP + Coenzyme A + Hexadecanoate (n-C16:0) → AMP + Palmitoyl-CoA (n-C16:0CoA) + Diphosphate  (cytosol)
   Genes: (Bacillus_pseudomycoides_Rock1_4__.RAST.CDS.1641 or Bacillus_pseudomycoides_Rock1_4__.RAST.CDS.5303 or Bacillus_pseudomycoides_Rock1_4__.RAST.CDS.2915 or Bacillus_pseudomycoides_Rock1_4__.RAST.CDS.1656 or Bacillus_pseudomycoides_Rock1_4__.RAST.CDS.963 or Bacillus_pseudomycoides_Rock1_4__.RAST.CDS.783 or Bacillus_pseudomycoides_Rock1_4__.RAST.CDS.4136 or Bacillus_pseudomycoides_Rock1_4__.RAST.CDS.3826 or Bacillus_pseudomycoides_Rock1_4__.RAST.CDS.4601) or (Bacillus_pseudomycoides_Rock1_4__.RAST.CDS.2152 or Bacillus_pseudomycoides_Rock1_4__.RAST.CDS.2210)

92. Fatty-Acid- Coenzyme A Ligase (Hexadecenoate)
   ATP + Coenzyme A + Hexadecenoate (n-C16:1) ⇌ AMP + Hexadecenoyl-CoA (n-C16:1CoA) + Diphosphate  (cytosol)
   Genes: Bacillus_pseudomycoides_Rock1_4__.RAST.CDS.5303 or Bacillus_pseudomycoides_Rock1_4__.RAST.CDS.1641 or Bacillus_pseudomycoides_Rock1_4__.RAST.CDS.1656 or Bacillus_pseudomycoides_Rock1_4__.RAST.CDS.2915 or Bacillus_pseudomycoides_Rock1_4__.RAST.CDS.963 or Bacillus_pseudomycoides_Rock1_4__.RAST.CDS.3826 or Bacillus_pseudomycoides_Rock1_4__.RAST.CDS.783 or Bacillus_pseudomycoides_Rock1_4__.RAST.CDS.4136 or Bacillus_pseudomycoides_Rock1_4__.RAST.CDS.4601
   MetaNetX MNXR99156

93. C180 Fatty Acid Activation, EC 6.2.1.3
   ATP + Coenzyme A + octadecanoate (n-C18:0) → AMP + Diphosphate + Stearoyl-CoA (n-C18:0CoA)  (cytosol)
   Genes: Bacillus_pseudomycoides_Rock1_4__.RAST.CDS.963 or Bacillus_pseudomycoides_Rock1_4__.RAST.CDS.4601 or Bacillus_pseudomycoides_Rock1_4__.RAST.CDS.3826 or Bacillus_pseudomycoides_Rock1_4__.RAST.CDS.783 or Bacillus_pseudomycoides_Rock1_4__.RAST.CDS.4136 or Bacillus_pseudomycoides_Rock1_4__.RAST.CDS.2915 or Bacillus_pseudomycoides_Rock1_4__.RAST.CDS.1656 or Bacillus_pseudomycoides_Rock1_4__.RAST.CDS.5303 or Bacillus_pseudomycoides_Rock1_4__.RAST.CDS.1641

94. C181 Fatty Acid Activation, EC 6.2.1.3
   ATP + Coenzyme A + octadecenoate (n-C18:1) → AMP + Octadecenoyl-CoA (n-C18:1CoA) + Diphosphate  (cytosol)
   Genes: Bacillus_pseudomycoides_Rock1_4__.RAST.CDS.3826 or Bacillus_pseudomycoides_Rock1_4__.RAST.CDS.4136 or Bacillus_pseudomycoides_Rock1_4__.RAST.CDS.783 or Bacillus_pseudomycoides_Rock1_4__.RAST.CDS.4601 or Bacillus_pseudomycoides_Rock1_4__.RAST.CDS.963 or Bacillus_pseudomycoides_Rock1_4__.RAST.CDS.5303 or Bacillus_pseudomycoides_Rock1_4__.RAST.CDS.1641 or Bacillus_pseudomycoides_Rock1_4__.RAST.CDS.1656 or Bacillus_pseudomycoides_Rock1_4__.RAST.CDS.2915

95. fatty-acid--CoA ligase (ANTEISO15), EC 6.2.1.3
   ATP + Coenzyme A + Fatty acid (Anteiso-C15:0) ⇌ fa4coa,Anteiso-C15:0 CoA Anteisopentadecanoyl-CoA + AMP + Diphosphate  (cytosol)
   Genes: Bacillus_pseudomycoides_Rock1_4__.RAST.CDS.4601 or Bacillus_pseudomycoides_Rock1_4__.RAST.CDS.3826 or Bacillus_pseudomycoides_Rock1_4__.RAST.CDS.4136 or Bacillus_pseudomycoides_Rock1_4__.RAST.CDS.783 or Bacillus_pseudomycoides_Rock1_4__.RAST.CDS.963 or Bacillus_pseudomycoides_Rock1_4__.RAST.CDS.2915 or Bacillus_pseudomycoides_Rock1_4__.RAST.CDS.1656 or Bacillus_pseudomycoides_Rock1_4__.RAST.CDS.1641 or Bacillus_pseudomycoides_Rock1_4__.RAST.CDS.5303
   MetaNetX MNXR27602

96. fatty-acid--CoA ligase (ANTEISO17), EC 6.2.1.3
   ATP + Coenzyme A + Fatty acid (Anteiso-C17:0) ⇌ fa12coa,Anteiso-C17:0 CoA Anteisoheptadecanoyl-CoA + AMP + Diphosphate  (cytosol)
   Genes: Bacillus_pseudomycoides_Rock1_4__.RAST.CDS.2915 or Bacillus_pseudomycoides_Rock1_4__.RAST.CDS.1656 or Bacillus_pseudomycoides_Rock1_4__.RAST.CDS.1641 or Bacillus_pseudomycoides_Rock1_4__.RAST.CDS.5303 or Bacillus_pseudomycoides_Rock1_4__.RAST.CDS.963 or Bacillus_pseudomycoides_Rock1_4__.RAST.CDS.4601 or Bacillus_pseudomycoides_Rock1_4__.RAST.CDS.783 or Bacillus_pseudomycoides_Rock1_4__.RAST.CDS.4136 or Bacillus_pseudomycoides_Rock1_4__.RAST.CDS.3826
   MetaNetX MNXR27605

97. fatty-acid--CoA ligase (ISO14), EC 6.2.1.3
   ATP + Coenzyme A + Fatty acid (Iso-C14:0) ⇌ AMP + fa1coa,Iso-C14:0 CoA Isotetradecanoyl-CoA + Diphosphate  (cytosol)
   Genes: Bacillus_pseudomycoides_Rock1_4__.RAST.CDS.2915 or Bacillus_pseudomycoides_Rock1_4__.RAST.CDS.1656 or Bacillus_pseudomycoides_Rock1_4__.RAST.CDS.1641 or Bacillus_pseudomycoides_Rock1_4__.RAST.CDS.5303 or Bacillus_pseudomycoides_Rock1_4__.RAST.CDS.963 or Bacillus_pseudomycoides_Rock1_4__.RAST.CDS.4601 or Bacillus_pseudomycoides_Rock1_4__.RAST.CDS.3826 or Bacillus_pseudomycoides_Rock1_4__.RAST.CDS.783 or Bacillus_pseudomycoides_Rock1_4__.RAST.CDS.4136
   MetaNetX MNXR27601

98. fatty-acid--CoA ligase (ISO15), EC 6.2.1.3
   ATP + Coenzyme A + Fatty acid (Iso-C15:0) ⇌ AMP + fa3coa,Iso-C15:0 CoA Isopentadecanoyl-CoA + Diphosphate  (cytosol)
   Genes: Bacillus_pseudomycoides_Rock1_4__.RAST.CDS.2915 or Bacillus_pseudomycoides_Rock1_4__.RAST.CDS.1656 or Bacillus_pseudomycoides_Rock1_4__.RAST.CDS.1641 or Bacillus_pseudomycoides_Rock1_4__.RAST.CDS.5303 or Bacillus_pseudomycoides_Rock1_4__.RAST.CDS.4601 or Bacillus_pseudomycoides_Rock1_4__.RAST.CDS.3826 or Bacillus_pseudomycoides_Rock1_4__.RAST.CDS.783 or Bacillus_pseudomycoides_Rock1_4__.RAST.CDS.4136 or Bacillus_pseudomycoides_Rock1_4__.RAST.CDS.963
   MetaNetX MNXR27603

99. fatty-acid--CoA ligase (ISO16), EC 6.2.1.3
   ATP + Coenzyme A + Fatty acid (iso-C16:0) ⇌ AMP + fa6coa,Iso-C16:0 CoA Isohexadecanoyl-CoA + Diphosphate  (cytosol)
   Genes: Bacillus_pseudomycoides_Rock1_4__.RAST.CDS.2915 or Bacillus_pseudomycoides_Rock1_4__.RAST.CDS.1656 or Bacillus_pseudomycoides_Rock1_4__.RAST.CDS.5303 or Bacillus_pseudomycoides_Rock1_4__.RAST.CDS.1641 or Bacillus_pseudomycoides_Rock1_4__.RAST.CDS.963 or Bacillus_pseudomycoides_Rock1_4__.RAST.CDS.4601 or Bacillus_pseudomycoides_Rock1_4__.RAST.CDS.783 or Bacillus_pseudomycoides_Rock1_4__.RAST.CDS.4136 or Bacillus_pseudomycoides_Rock1_4__.RAST.CDS.3826
   MetaNetX MNXR27604

100. fatty-acid--CoA ligase (ISO17), EC 6.2.1.3
   ATP + Coenzyme A + Fatty acid (Iso-C17:0) ⇌ AMP + fa11coa, Iso-C17:0 CoA Isoheptadecanoyl-CoA + Diphosphate  (cytosol)
   Genes: Bacillus_pseudomycoides_Rock1_4__.RAST.CDS.783 or Bacillus_pseudomycoides_Rock1_4__.RAST.CDS.4136 or Bacillus_pseudomycoides_Rock1_4__.RAST.CDS.3826 or Bacillus_pseudomycoides_Rock1_4__.RAST.CDS.4601 or Bacillus_pseudomycoides_Rock1_4__.RAST.CDS.963 or Bacillus_pseudomycoides_Rock1_4__.RAST.CDS.5303 or Bacillus_pseudomycoides_Rock1_4__.RAST.CDS.1641 or Bacillus_pseudomycoides_Rock1_4__.RAST.CDS.2915 or Bacillus_pseudomycoides_Rock1_4__.RAST.CDS.1656
   MetaNetX MNXR27606

101. 3-hydroxyacyl-CoA dehydrogenase (acetoacetyl-CoA), EC 1.1.1.35
   Acetoacetyl-CoA + proton + Nicotinamide adenine dinucleotide - reduced ⇌ (S)-3-hydroxybutanoyl-CoA(4-) + Nicotinamide adenine dinucleotide  (cytosol)
   Genes: (Bacillus_pseudomycoides_Rock1_4__.RAST.CDS.4385 or Bacillus_pseudomycoides_Rock1_4__.RAST.CDS.4139) and Bacillus_pseudomycoides_Rock1_4__.RAST.CDS.4385
   MetaNetX MNXR2899

102. 3-hydroxyacyl-CoA dehydrogenase (3-oxohexanoyl-CoA), EC 1.1.1.35
   3-Oxohexanoyl-CoA + proton + Nicotinamide adenine dinucleotide - reduced ⇌ (S)-3-Hydroxyhexanoyl-CoA + Nicotinamide adenine dinucleotide  (cytosol)
   Genes: (Bacillus_pseudomycoides_Rock1_4__.RAST.CDS.4385 or Bacillus_pseudomycoides_Rock1_4__.RAST.CDS.4139) and Bacillus_pseudomycoides_Rock1_4__.RAST.CDS.4385
   MetaNetX MNXR2901

103. 3-hydroxyacyl-CoA dehydrogenase (3-oxooctanoyl-CoA), EC 1.1.1.35
   3-Oxooctanoyl-CoA + proton + Nicotinamide adenine dinucleotide - reduced ⇌ (S)-3-Hydroxyoctanoyl-CoA + Nicotinamide adenine dinucleotide  (cytosol)
   Genes: (Bacillus_pseudomycoides_Rock1_4__.RAST.CDS.4385 or Bacillus_pseudomycoides_Rock1_4__.RAST.CDS.4139) and Bacillus_pseudomycoides_Rock1_4__.RAST.CDS.4385
   MetaNetX MNXR2902

104. 3-hydroxyacyl-CoA dehydratase (3-hydroxyoctanoyl-CoA), EC 4.2.1.17
   (S)-3-Hydroxyoctanoyl-CoA ⇌ Water + trans-Oct-2-enoyl-CoA  (cytosol)
   Genes: Bacillus_pseudomycoides_Rock1_4__.RAST.CDS.3828
   MetaNetX MNXR1867

105. 3-hydroxyacyl-CoA dehydrogenase (3-oxodecanoyl-CoA), EC 1.1.1.35
   3-Oxodecanoyl-CoA + proton + Nicotinamide adenine dinucleotide - reduced ⇌ (S)-3-Hydroxydecanoyl-CoA + Nicotinamide adenine dinucleotide  (cytosol)
   Genes: Bacillus_pseudomycoides_Rock1_4__.RAST.CDS.4385 and (Bacillus_pseudomycoides_Rock1_4__.RAST.CDS.4139 or Bacillus_pseudomycoides_Rock1_4__.RAST.CDS.4385)
   MetaNetX MNXR2903

106. 3-hydroxyacyl-CoA dehydratase (3-hydroxydecanoyl-CoA), EC 4.2.1.17
   (S)-3-Hydroxydecanoyl-CoA ⇌ trans-Dec-2-enoyl-CoA + Water  (cytosol)
   Genes: Bacillus_pseudomycoides_Rock1_4__.RAST.CDS.3828
   MetaNetX MNXR1868

107. 3-hydroxyacyl-CoA dehydrogenase (3-oxododecanoyl-CoA), EC 1.1.1.35
   3-Oxododecanoyl-CoA + proton + Nicotinamide adenine dinucleotide - reduced ⇌ (S)-3-Hydroxydodecanoyl-CoA + Nicotinamide adenine dinucleotide  (cytosol)
   Genes: (Bacillus_pseudomycoides_Rock1_4__.RAST.CDS.4385 or Bacillus_pseudomycoides_Rock1_4__.RAST.CDS.4139) and Bacillus_pseudomycoides_Rock1_4__.RAST.CDS.4385
   MetaNetX MNXR2904

108. 3-hydroxyacyl-CoA dehydratase (3-hydroxydodecanoyl-CoA), EC 4.2.1.17
   (S)-3-Hydroxydodecanoyl-CoA ⇌ trans-Dodec-2-enoyl-CoA + Water  (cytosol)
   Genes: Bacillus_pseudomycoides_Rock1_4__.RAST.CDS.3828
   MetaNetX MNXR1869

109. 3-hydroxyacyl-CoA dehydrogenase (3-oxotetradecanoyl-CoA), EC 1.1.1.35
   3-Oxotetradecanoyl-CoA + proton + Nicotinamide adenine dinucleotide - reduced ⇌ (S)-3-Hydroxytetradecanoyl-CoA + Nicotinamide adenine dinucleotide  (cytosol)
   Genes: Bacillus_pseudomycoides_Rock1_4__.RAST.CDS.4385 and (Bacillus_pseudomycoides_Rock1_4__.RAST.CDS.4139 or Bacillus_pseudomycoides_Rock1_4__.RAST.CDS.4385)
   MetaNetX MNXR2905

110. 3-hydroxyacyl-CoA dehydratase (3-hydroxytetradecanoyl-CoA), EC 4.2.1.17
   (S)-3-Hydroxytetradecanoyl-CoA ⇌ Water + trans-Tetradec-2-enoyl-CoA  (cytosol)
   Genes: Bacillus_pseudomycoides_Rock1_4__.RAST.CDS.3828
   MetaNetX MNXR1870

111. 3-hydroxyacyl-CoA dehydrogenase (3-oxohexadecanoyl-CoA), EC 1.1.1.35
   3-oxopalmitoyl-CoA(4-) + proton + Nicotinamide adenine dinucleotide - reduced ⇌ (S)-3-Hydroxyhexadecanoyl-CoA + Nicotinamide adenine dinucleotide  (cytosol)
   Genes: (Bacillus_pseudomycoides_Rock1_4__.RAST.CDS.4139 or Bacillus_pseudomycoides_Rock1_4__.RAST.CDS.4385) and Bacillus_pseudomycoides_Rock1_4__.RAST.CDS.4385
   MetaNetX MNXR2906

112. 3-hydroxyacyl-CoA dehydratase (3-hydroxyhexadecanoyl-CoA), EC 4.2.1.17
   (S)-3-Hydroxyhexadecanoyl-CoA ⇌ Water + trans-Hexadec-2-enoyl-CoA  (cytosol)
   Genes: Bacillus_pseudomycoides_Rock1_4__.RAST.CDS.3828
   MetaNetX MNXR1871

113. 3-hydroxyadipyl-CoA dehydrogenase (NADH), EC 1.1.1.35
   (3S)-3-Hydroxyadipyl-CoA + Nicotinamide adenine dinucleotide → proton + Nicotinamide adenine dinucleotide - reduced + 3-Oxoadipyl-CoA  (cytosol)
   Genes: (Bacillus_pseudomycoides_Rock1_4__.RAST.CDS.4139 or Bacillus_pseudomycoides_Rock1_4__.RAST.CDS.4385) and Bacillus_pseudomycoides_Rock1_4__.RAST.CDS.4385
   MetaNetX MNXR60328

114. beta-ketoacyl-ACP synthase, EC 2.3.1.41
   Acetyl-ACP + proton + Malonyl-[acyl-carrier protein] → acyl carrier protein + Acetoacetyl-ACP + Carbon dioxide  (cytosol)
   Genes: Bacillus_pseudomycoides_Rock1_4__.RAST.CDS.1032 and (Bacillus_pseudomycoides_Rock1_4__.RAST.CDS.2724 or Bacillus_pseudomycoides_Rock1_4__.RAST.CDS.1031)
   MetaNetX MNXR83172

115. 3-oxoacyl-[acyl-carrier-protein] reductase (n-C4:0), EC 1.1.1.100
   Acetoacetyl-ACP + proton + Nicotinamide adenine dinucleotide phosphate - reduced ⇌ (3R)-3-Hydroxyacyl-[acyl-carrier protein] + Nicotinamide adenine dinucleotide phosphate  (cytosol)
   Genes: Bacillus_pseudomycoides_Rock1_4__.RAST.CDS.282 or Bacillus_pseudomycoides_Rock1_4__.RAST.CDS.1840 or Bacillus_pseudomycoides_Rock1_4__.RAST.CDS.943 or Bacillus_pseudomycoides_Rock1_4__.RAST.CDS.3349 or Bacillus_pseudomycoides_Rock1_4__.RAST.CDS.4324 or Bacillus_pseudomycoides_Rock1_4__.RAST.CDS.2848 or Bacillus_pseudomycoides_Rock1_4__.RAST.CDS.3100 or Bacillus_pseudomycoides_Rock1_4__.RAST.CDS.2231 or Bacillus_pseudomycoides_Rock1_4__.RAST.CDS.4042 or Bacillus_pseudomycoides_Rock1_4__.RAST.CDS.1758
   MetaNetX MNXR74285

116. 3-hydroxyacyl-[acyl-carrier-protein] dehydratase (n-C4:0), EC 4.2.1.59
   (3R)-3-Hydroxyacyl-[acyl-carrier protein] → But-2-enoyl-[acyl-carrier protein] + Water  (cytosol)
   MetaNetX MNXR71008

117. enoyl-[acyl-carrier-protein] reductase (NADH) (n-C4:0), EC 1.3.1.9
   But-2-enoyl-[acyl-carrier protein] + proton + Nicotinamide adenine dinucleotide - reduced → Butyryl-ACP (n-C4:0ACP) + Nicotinamide adenine dinucleotide  (cytosol)
   Genes: Bacillus_pseudomycoides_Rock1_4__.RAST.CDS.5695 or Bacillus_pseudomycoides_Rock1_4__.RAST.CDS.1065

118. 3-oxoacyl-[acyl-carrier-protein] synthase (n-C6:0), EC 2.3.1.41
   Butyryl-ACP (n-C4:0ACP) + proton + Malonyl-[acyl-carrier protein] → 3-Oxohexanoyl-[acyl-carrier protein] + acyl carrier protein + Carbon dioxide  (cytosol)
   Genes: Bacillus_pseudomycoides_Rock1_4__.RAST.CDS.1032 and (Bacillus_pseudomycoides_Rock1_4__.RAST.CDS.2724 or Bacillus_pseudomycoides_Rock1_4__.RAST.CDS.1031)
   MetaNetX MNXR81385

119. 3-oxoacyl-[acyl-carrier-protein] reductase (n-C6:0), EC 1.1.1.100
   3-Oxohexanoyl-[acyl-carrier protein] + proton + Nicotinamide adenine dinucleotide phosphate - reduced ⇌ (R)-3-Hydroxyhexanoyl-[acyl-carrier protein] + Nicotinamide adenine dinucleotide phosphate  (cytosol)
   Genes: Bacillus_pseudomycoides_Rock1_4__.RAST.CDS.1758 or Bacillus_pseudomycoides_Rock1_4__.RAST.CDS.4042 or Bacillus_pseudomycoides_Rock1_4__.RAST.CDS.2231 or Bacillus_pseudomycoides_Rock1_4__.RAST.CDS.2848 or Bacillus_pseudomycoides_Rock1_4__.RAST.CDS.4324 or Bacillus_pseudomycoides_Rock1_4__.RAST.CDS.3100 or Bacillus_pseudomycoides_Rock1_4__.RAST.CDS.3349 or Bacillus_pseudomycoides_Rock1_4__.RAST.CDS.943 or Bacillus_pseudomycoides_Rock1_4__.RAST.CDS.282 or Bacillus_pseudomycoides_Rock1_4__.RAST.CDS.1840
   MetaNetX MNXR68190

120. 3-hydroxyacyl-[acyl-carrier-protein] dehydratase (n-C6:0), EC 4.2.1.59
   (R)-3-Hydroxyhexanoyl-[acyl-carrier protein] → Water + trans-Hex-2-enoyl-[acyl-carrier protein]  (cytosol)
   MetaNetX MNXR68177

121. enoyl-[acyl-carrier-protein] reductase (NADH) (n-C6:0), EC 1.3.1.9
   proton + Nicotinamide adenine dinucleotide - reduced + trans-Hex-2-enoyl-[acyl-carrier protein] → Hexanoyl-ACP (n-C6:0ACP) + Nicotinamide adenine dinucleotide  (cytosol)
   Genes: Bacillus_pseudomycoides_Rock1_4__.RAST.CDS.1065 or Bacillus_pseudomycoides_Rock1_4__.RAST.CDS.5695
   MetaNetX MNXR68780

122. 3-oxoacyl-[acyl-carrier-protein] synthase (n-C8:0), EC 2.3.1.41
   proton + Hexanoyl-ACP (n-C6:0ACP) + Malonyl-[acyl-carrier protein] → 3-Oxooctanoyl-[acyl-carrier protein] + acyl carrier protein + Carbon dioxide  (cytosol)
   Genes: Bacillus_pseudomycoides_Rock1_4__.RAST.CDS.1032 and (Bacillus_pseudomycoides_Rock1_4__.RAST.CDS.1031 or Bacillus_pseudomycoides_Rock1_4__.RAST.CDS.2724)
   MetaNetX MNXR81386

123. 3-oxoacyl-[acyl-carrier-protein] reductase (n-C8:0), EC 1.1.1.100
   3-Oxooctanoyl-[acyl-carrier protein] + proton + Nicotinamide adenine dinucleotide phosphate - reduced ⇌ (R)-3-Hydroxyoctanoyl-[acyl-carrier protein] + Nicotinamide adenine dinucleotide phosphate  (cytosol)
   Genes: Bacillus_pseudomycoides_Rock1_4__.RAST.CDS.4042 or Bacillus_pseudomycoides_Rock1_4__.RAST.CDS.2231 or Bacillus_pseudomycoides_Rock1_4__.RAST.CDS.1758 or Bacillus_pseudomycoides_Rock1_4__.RAST.CDS.4324 or Bacillus_pseudomycoides_Rock1_4__.RAST.CDS.2848 or Bacillus_pseudomycoides_Rock1_4__.RAST.CDS.3100 or Bacillus_pseudomycoides_Rock1_4__.RAST.CDS.3349 or Bacillus_pseudomycoides_Rock1_4__.RAST.CDS.282 or Bacillus_pseudomycoides_Rock1_4__.RAST.CDS.1840 or Bacillus_pseudomycoides_Rock1_4__.RAST.CDS.943
   MetaNetX MNXR68191

124. 3-hydroxyacyl-[acyl-carrier-protein] dehydratase (n-C8:0), EC 4.2.1.59
   (R)-3-Hydroxyoctanoyl-[acyl-carrier protein] → Water + trans-Oct-2-enoyl-[acyl-carrier protein]  (cytosol)
   MetaNetX MNXR68178

125. enoyl-[acyl-carrier-protein] reductase (NADH) (n-C8:0), EC 1.3.1.9
   proton + Nicotinamide adenine dinucleotide - reduced + trans-Oct-2-enoyl-[acyl-carrier protein] → Nicotinamide adenine dinucleotide + Octanoyl-ACP (n-C8:0ACP)  (cytosol)
   Genes: Bacillus_pseudomycoides_Rock1_4__.RAST.CDS.1065 or Bacillus_pseudomycoides_Rock1_4__.RAST.CDS.5695
   MetaNetX MNXR68782

126. 3-oxoacyl-[acyl-carrier-protein] synthase (n-C10:0), EC 2.3.1.41
   proton + Malonyl-[acyl-carrier protein] + Octanoyl-ACP (n-C8:0ACP) → 3-Oxodecanoyl-[acyl-carrier protein] + acyl carrier protein + Carbon dioxide  (cytosol)
   Genes: Bacillus_pseudomycoides_Rock1_4__.RAST.CDS.1032 and (Bacillus_pseudomycoides_Rock1_4__.RAST.CDS.2724 or Bacillus_pseudomycoides_Rock1_4__.RAST.CDS.1031)
   MetaNetX MNXR81380

127. 3-oxoacyl-[acyl-carrier-protein] reductase (n-C10:0), EC 1.1.1.100
   3-Oxodecanoyl-[acyl-carrier protein] + proton + Nicotinamide adenine dinucleotide phosphate - reduced ⇌ (R)-3-Hydroxydecanoyl-[acyl-carrier protein] + Nicotinamide adenine dinucleotide phosphate  (cytosol)
   Genes: Bacillus_pseudomycoides_Rock1_4__.RAST.CDS.1840 or Bacillus_pseudomycoides_Rock1_4__.RAST.CDS.282 or Bacillus_pseudomycoides_Rock1_4__.RAST.CDS.943 or Bacillus_pseudomycoides_Rock1_4__.RAST.CDS.3349 or Bacillus_pseudomycoides_Rock1_4__.RAST.CDS.3100 or Bacillus_pseudomycoides_Rock1_4__.RAST.CDS.4324 or Bacillus_pseudomycoides_Rock1_4__.RAST.CDS.2848 or Bacillus_pseudomycoides_Rock1_4__.RAST.CDS.2231 or Bacillus_pseudomycoides_Rock1_4__.RAST.CDS.4042 or Bacillus_pseudomycoides_Rock1_4__.RAST.CDS.1758
   MetaNetX MNXR68183

128. 3-hydroxyacyl-[acyl-carrier-protein] dehydratase (n-C10:0), EC 4.2.1.59
   (R)-3-Hydroxydecanoyl-[acyl-carrier protein] → Water + trans-Dec-2-enoyl-[acyl-carrier protein]  (cytosol)
   MetaNetX MNXR68167

129. enoyl-[acyl-carrier-protein] reductase (NADH) (n-C10:0), EC 1.3.1.9
   proton + Nicotinamide adenine dinucleotide - reduced + trans-Dec-2-enoyl-[acyl-carrier protein] → Decanoyl-ACP (n-C10:0ACP) + Nicotinamide adenine dinucleotide  (cytosol)
   Genes: Bacillus_pseudomycoides_Rock1_4__.RAST.CDS.1065 or Bacillus_pseudomycoides_Rock1_4__.RAST.CDS.5695
   MetaNetX MNXR68768

130. 3-oxoacyl-[acyl-carrier-protein] synthase (n-C12:0), EC 2.3.1.41
   Decanoyl-ACP (n-C10:0ACP) + proton + Malonyl-[acyl-carrier protein] → 3-Oxododecanoyl-[acyl-carrier protein] + acyl carrier protein + Carbon dioxide  (cytosol)
   Genes: (Bacillus_pseudomycoides_Rock1_4__.RAST.CDS.1031 or Bacillus_pseudomycoides_Rock1_4__.RAST.CDS.2724) and Bacillus_pseudomycoides_Rock1_4__.RAST.CDS.1032
   MetaNetX MNXR81381

131. 3-oxoacyl-[acyl-carrier-protein] reductase (n-C12:0), EC 1.1.1.100
   3-Oxododecanoyl-[acyl-carrier protein] + proton + Nicotinamide adenine dinucleotide phosphate - reduced ⇌ (R)-3-Hydroxydodecanoyl-[acyl-carrier protein] + Nicotinamide adenine dinucleotide phosphate  (cytosol)
   Genes: Bacillus_pseudomycoides_Rock1_4__.RAST.CDS.3349 or Bacillus_pseudomycoides_Rock1_4__.RAST.CDS.943 or Bacillus_pseudomycoides_Rock1_4__.RAST.CDS.282 or Bacillus_pseudomycoides_Rock1_4__.RAST.CDS.1840 or Bacillus_pseudomycoides_Rock1_4__.RAST.CDS.1758 or Bacillus_pseudomycoides_Rock1_4__.RAST.CDS.2231 or Bacillus_pseudomycoides_Rock1_4__.RAST.CDS.4042 or Bacillus_pseudomycoides_Rock1_4__.RAST.CDS.2848 or Bacillus_pseudomycoides_Rock1_4__.RAST.CDS.4324 or Bacillus_pseudomycoides_Rock1_4__.RAST.CDS.3100
   MetaNetX MNXR68184

132. 3-hydroxyacyl-[acyl-carrier-protein] dehydratase (n-C12:0), EC 4.2.1.59
   (R)-3-Hydroxydodecanoyl-[acyl-carrier protein] → Water + trans-Dodec-2-enoyl-[acyl-carrier protein]  (cytosol)
   MetaNetX MNXR68168

133. enoyl-[acyl-carrier-protein] reductase (NADH) (n-C12:0), EC 1.3.1.9
   proton + Nicotinamide adenine dinucleotide - reduced + trans-Dodec-2-enoyl-[acyl-carrier protein] → Dodecanoyl-ACP (n-C12:0ACP) + Nicotinamide adenine dinucleotide  (cytosol)
   Genes: Bacillus_pseudomycoides_Rock1_4__.RAST.CDS.5695 or Bacillus_pseudomycoides_Rock1_4__.RAST.CDS.1065
   MetaNetX MNXR68770

134. 3-oxoacyl-[acyl-carrier-protein] synthase (n-C14:0), EC 2.3.1.41
   Dodecanoyl-ACP (n-C12:0ACP) + proton + Malonyl-[acyl-carrier protein] → 3-Oxotetradecanoyl-[acyl-carrier protein] + acyl carrier protein + Carbon dioxide  (cytosol)
   Genes: Bacillus_pseudomycoides_Rock1_4__.RAST.CDS.1032 and (Bacillus_pseudomycoides_Rock1_4__.RAST.CDS.2724 or Bacillus_pseudomycoides_Rock1_4__.RAST.CDS.1031)
   MetaNetX MNXR81382

135. 3-oxoacyl-[acyl-carrier-protein] reductase (n-C14:0), EC 1.1.1.100
   3-Oxotetradecanoyl-[acyl-carrier protein] + proton + Nicotinamide adenine dinucleotide phosphate - reduced ⇌ (R)-3-Hydroxytetradecanoyl-[acyl-carrier protein] + Nicotinamide adenine dinucleotide phosphate  (cytosol)
   Genes: Bacillus_pseudomycoides_Rock1_4__.RAST.CDS.4042 or Bacillus_pseudomycoides_Rock1_4__.RAST.CDS.2231 or Bacillus_pseudomycoides_Rock1_4__.RAST.CDS.1758 or Bacillus_pseudomycoides_Rock1_4__.RAST.CDS.2848 or Bacillus_pseudomycoides_Rock1_4__.RAST.CDS.4324 or Bacillus_pseudomycoides_Rock1_4__.RAST.CDS.3100 or Bacillus_pseudomycoides_Rock1_4__.RAST.CDS.3349 or Bacillus_pseudomycoides_Rock1_4__.RAST.CDS.282 or Bacillus_pseudomycoides_Rock1_4__.RAST.CDS.1840 or Bacillus_pseudomycoides_Rock1_4__.RAST.CDS.943
   MetaNetX MNXR68185

136. 3-hydroxyacyl-[acyl-carrier-protein] dehydratase (n-C14:0), EC 4.2.1.59
   (R)-3-Hydroxytetradecanoyl-[acyl-carrier protein] → Water + trans-Tetradec-2-enoyl-[acyl-carrier protein]  (cytosol)
   MetaNetX MNXR68170

137. enoyl-[acyl-carrier-protein] reductase (NADH) (n-C14:0), EC 1.3.1.9
   proton + Nicotinamide adenine dinucleotide - reduced + trans-Tetradec-2-enoyl-[acyl-carrier protein] → Myristoyl-ACP (n-C14:0ACP) + Nicotinamide adenine dinucleotide  (cytosol)
   Genes: Bacillus_pseudomycoides_Rock1_4__.RAST.CDS.1065 or Bacillus_pseudomycoides_Rock1_4__.RAST.CDS.5695
   MetaNetX MNXR68773

138. 3-oxoacyl-[acyl-carrier-protein] synthase (n-C16:0), EC 2.3.1.41
   proton + Malonyl-[acyl-carrier protein] + Myristoyl-ACP (n-C14:0ACP) → 3-Oxohexadecanoyl-[acyl-carrier protein] + acyl carrier protein + Carbon dioxide  (cytosol)
   Genes: Bacillus_pseudomycoides_Rock1_4__.RAST.CDS.1032 and (Bacillus_pseudomycoides_Rock1_4__.RAST.CDS.1031 or Bacillus_pseudomycoides_Rock1_4__.RAST.CDS.2724)
   MetaNetX MNXR81383

139. 3-oxoacyl-[acyl-carrier-protein] reductase (n-C16:0), EC 1.1.1.100
   3-Oxohexadecanoyl-[acyl-carrier protein] + proton + Nicotinamide adenine dinucleotide phosphate - reduced ⇌ R-3-hydroxypalmitoyl-[acyl-carrier protein] + Nicotinamide adenine dinucleotide phosphate  (cytosol)
   Genes: Bacillus_pseudomycoides_Rock1_4__.RAST.CDS.3100 or Bacillus_pseudomycoides_Rock1_4__.RAST.CDS.4324 or Bacillus_pseudomycoides_Rock1_4__.RAST.CDS.2848 or Bacillus_pseudomycoides_Rock1_4__.RAST.CDS.4042 or Bacillus_pseudomycoides_Rock1_4__.RAST.CDS.2231 or Bacillus_pseudomycoides_Rock1_4__.RAST.CDS.1758 or Bacillus_pseudomycoides_Rock1_4__.RAST.CDS.1840 or Bacillus_pseudomycoides_Rock1_4__.RAST.CDS.282 or Bacillus_pseudomycoides_Rock1_4__.RAST.CDS.943 or Bacillus_pseudomycoides_Rock1_4__.RAST.CDS.3349
   MetaNetX MNXR68186

140. 3-hydroxyacyl-[acyl-carrier-protein] dehydratase (n-C16:0), EC 4.2.1.59
   R-3-hydroxypalmitoyl-[acyl-carrier protein] → Water + trans-Hexadec-2-enoyl-[acyl-carrier protein]  (cytosol)
   MetaNetX MNXR68172

141. enoyl-[acyl-carrier-protein] reductase (NADH) (n-C16:0), EC 1.3.1.9
   proton + Nicotinamide adenine dinucleotide - reduced + trans-Hexadec-2-enoyl-[acyl-carrier protein] → Nicotinamide adenine dinucleotide + Palmitoyl-ACP (n-C16:0ACP)  (cytosol)
   Genes: Bacillus_pseudomycoides_Rock1_4__.RAST.CDS.1065 or Bacillus_pseudomycoides_Rock1_4__.RAST.CDS.5695
   MetaNetX MNXR74372

142. 3-oxoacyl-[acyl-carrier-protein] synthase (n-C18:0), EC 2.3.1.41
   proton + Malonyl-[acyl-carrier protein] + Palmitoyl-ACP (n-C16:0ACP) → 3-Oxooctadecanoyl-[acyl-carrier protein] + acyl carrier protein + Carbon dioxide  (cytosol)
   Genes: (Bacillus_pseudomycoides_Rock1_4__.RAST.CDS.2724 or Bacillus_pseudomycoides_Rock1_4__.RAST.CDS.1031) and Bacillus_pseudomycoides_Rock1_4__.RAST.CDS.1032
   MetaNetX MNXR79893

143. 3-oxoacyl-[acyl-carrier-protein] reductase (n-C18:0), EC 1.1.1.100
   3-Oxooctadecanoyl-[acyl-carrier protein] + proton + Nicotinamide adenine dinucleotide phosphate - reduced ⇌ (R)-3-Hydroxyoctadecanoyl-[acyl-carrier protein] + Nicotinamide adenine dinucleotide phosphate  (cytosol)
   Genes: Bacillus_pseudomycoides_Rock1_4__.RAST.CDS.3349 or Bacillus_pseudomycoides_Rock1_4__.RAST.CDS.943 or Bacillus_pseudomycoides_Rock1_4__.RAST.CDS.1840 or Bacillus_pseudomycoides_Rock1_4__.RAST.CDS.282 or Bacillus_pseudomycoides_Rock1_4__.RAST.CDS.1758 or Bacillus_pseudomycoides_Rock1_4__.RAST.CDS.2231 or Bacillus_pseudomycoides_Rock1_4__.RAST.CDS.4042 or Bacillus_pseudomycoides_Rock1_4__.RAST.CDS.3100 or Bacillus_pseudomycoides_Rock1_4__.RAST.CDS.2848 or Bacillus_pseudomycoides_Rock1_4__.RAST.CDS.4324
   MetaNetX MNXR27735

144. 3-hydroxyacyl-[acyl-carrier-protein] dehydratase (n-C18:0), EC 4.2.1.59
   (R)-3-Hydroxyoctadecanoyl-[acyl-carrier protein] → Water + trans-octadec-2-enoyl-[acyl-carrier protein]  (cytosol)
   MetaNetX MNXR27736

145. enoyl-[acyl-carrier-protein] reductase (NADH) (n-C18:0), EC 1.3.1.9
   proton + Nicotinamide adenine dinucleotide - reduced + trans-octadec-2-enoyl-[acyl-carrier protein] → Nicotinamide adenine dinucleotide + Octadecanoyl-ACP (n-C18:0ACP)  (cytosol)
   Genes: Bacillus_pseudomycoides_Rock1_4__.RAST.CDS.1065 or Bacillus_pseudomycoides_Rock1_4__.RAST.CDS.5695
   MetaNetX MNXR27738

146. enoyl-[acyl-carrier-protein] reductase (NADPH) (n-C18:0), EC 1.3.1.10
   proton + Nicotinamide adenine dinucleotide phosphate - reduced + trans-octadec-2-enoyl-[acyl-carrier protein] → Nicotinamide adenine dinucleotide phosphate + Octadecanoyl-ACP (n-C18:0ACP)  (cytosol)
   Genes: Bacillus_pseudomycoides_Rock1_4__.RAST.CDS.5381
   MetaNetX MNXR27737

147. enoyl-[acyl-carrier-protein] reductase (NADPH) (n-C16:0), EC 1.3.1.10
   proton + Nicotinamide adenine dinucleotide phosphate - reduced + trans-Hexadec-2-enoyl-[acyl-carrier protein] → Nicotinamide adenine dinucleotide phosphate + Palmitoyl-ACP (n-C16:0ACP)  (cytosol)
   Genes: Bacillus_pseudomycoides_Rock1_4__.RAST.CDS.5381
   MetaNetX MNXR74373

148. enoyl-[acyl-carrier-protein] reductase (NADPH) (n-C14:0), EC 1.3.1.10
   proton + Nicotinamide adenine dinucleotide phosphate - reduced + trans-Tetradec-2-enoyl-[acyl-carrier protein] → Myristoyl-ACP (n-C14:0ACP) + Nicotinamide adenine dinucleotide phosphate  (cytosol)
   Genes: Bacillus_pseudomycoides_Rock1_4__.RAST.CDS.5381
   MetaNetX MNXR68774

149. enoyl-[acyl-carrier-protein] reductase (NADPH) (n-C12:0), EC 1.3.1.10
   proton + Nicotinamide adenine dinucleotide phosphate - reduced + trans-Dodec-2-enoyl-[acyl-carrier protein] → Dodecanoyl-ACP (n-C12:0ACP) + Nicotinamide adenine dinucleotide phosphate  (cytosol)
   Genes: Bacillus_pseudomycoides_Rock1_4__.RAST.CDS.5381
   MetaNetX MNXR68771

150. enoyl-[acyl-carrier-protein] reductase (NADPH) (n-C10:0), EC 1.3.1.10
   proton + Nicotinamide adenine dinucleotide phosphate - reduced + trans-Dec-2-enoyl-[acyl-carrier protein] → Decanoyl-ACP (n-C10:0ACP) + Nicotinamide adenine dinucleotide phosphate  (cytosol)
   Genes: Bacillus_pseudomycoides_Rock1_4__.RAST.CDS.5381
   MetaNetX MNXR68769

151. enoyl-[acyl-carrier-protein] reductase (NADPH) (n-C8:0), EC 1.3.1.10
   proton + Nicotinamide adenine dinucleotide phosphate - reduced + trans-Oct-2-enoyl-[acyl-carrier protein] → Nicotinamide adenine dinucleotide phosphate + Octanoyl-ACP (n-C8:0ACP)  (cytosol)
   Genes: Bacillus_pseudomycoides_Rock1_4__.RAST.CDS.5381
   MetaNetX MNXR68783

152. enoyl-[acyl-carrier-protein] reductase (NADPH) (n-C6:0), EC 1.3.1.10
   proton + Nicotinamide adenine dinucleotide phosphate - reduced + trans-Hex-2-enoyl-[acyl-carrier protein] → Hexanoyl-ACP (n-C6:0ACP) + Nicotinamide adenine dinucleotide phosphate  (cytosol)
   Genes: Bacillus_pseudomycoides_Rock1_4__.RAST.CDS.5381
   MetaNetX MNXR68781

153. enoyl-[acyl-carrier-protein] reductase (NADPH) (n-C4:0), EC 1.3.1.10
   But-2-enoyl-[acyl-carrier protein] + proton + Nicotinamide adenine dinucleotide phosphate - reduced → Butyryl-ACP (n-C4:0ACP) + Nicotinamide adenine dinucleotide phosphate  (cytosol)
   Genes: Bacillus_pseudomycoides_Rock1_4__.RAST.CDS.5381
   MetaNetX MNXR1844

Subsystem: Fatty acid synthesis